Cell Envelope Biosynthesis in Lactobacillus shenzhenensis LY 73
Subsystem of EMBL GEMs Lactobacillus shenzhenensis LY 73, a genome-scale metabolic model of Lactobacillus shenzhenensis LY 73. It holds 99 reactions and 27 genes.
The model file names no subsystems; reactions are grouped by the subsystem or pathway that their identifiers have in BiGG, VMH, KEGG or MetaCyc, so a group may be only a fragment of its pathway.

- Acetoacetyl-ACP + H+ + NADPH <=> (3R)-3-Hydroxyacyl-[acyl-carrier protein] + NADP+ in the cytosol. 3-oxoacyl-[acyl-carrier-protein] reductase (n-C4:0) (EC 1.1.1.100), encoded by WP_022528750.1 or WP_022530767.1 or WP_040534637.1.
- (3R)-3-Hydroxyacyl-[acyl-carrier protein] => But-2-enoyl-[acyl-carrier protein] + H2O in the cytosol. 3-hydroxyacyl-[acyl-carrier-protein] dehydratase (n-C4:0) (EC 4.2.1.58), encoded by WP_040536880.1.
- But-2-enoyl-[acyl-carrier protein] + H+ + NADH => Butyryl-ACP (n-C4:0ACP) + NAD+ in the cytosol. Enoyl-[acyl-carrier-protein] reductase (NADH) (n-C4:0) (EC 2.3.1.-), encoded by WP_022530775.1.
- Butyryl-ACP (n-C4:0ACP) + H+ + Malonyl-[acyl-carrier protein] => 3-Oxohexanoyl-[acyl-carrier protein] + Acyl carrier protein + CO2 in the cytosol. 3-oxoacyl-[acyl-carrier-protein] synthase (n-C6:0) (EC 2.3.1.86), encoded by WP_022530764.1 or WP_081701335.1.
- 3-Oxohexanoyl-[acyl-carrier protein] + H+ + NADPH <=> (R)-3-Hydroxyhexanoyl-[acyl-carrier protein] + NADP+ in the cytosol. 3-oxoacyl-[acyl-carrier-protein] reductase (n-C6:0) (EC 2.3.1.86), encoded by WP_022528750.1 or WP_022530767.1 or WP_040534637.1.
- (R)-3-Hydroxyhexanoyl-[acyl-carrier protein] => H2O + Trans-Hex-2-enoyl-[acyl-carrier protein] in the cytosol. 3-hydroxyacyl-[acyl-carrier-protein] dehydratase (n-C6:0) (EC 4.2.1.59), encoded by WP_040536880.1.
- H+ + NADH + Trans-Hex-2-enoyl-[acyl-carrier protein] => Hexanoyl-ACP (n-C6:0ACP) + NAD+ in the cytosol. Enoyl-[acyl-carrier-protein] reductase (NADH) (n-C6:0) (EC 2.3.1.-), encoded by WP_022530775.1.
- H+ + Hexanoyl-ACP (n-C6:0ACP) + Malonyl-[acyl-carrier protein] => 3-Oxooctanoyl-[acyl-carrier protein] + Acyl carrier protein + CO2 in the cytosol. 3-oxoacyl-[acyl-carrier-protein] synthase (n-C8:0) (EC 2.3.1.86), encoded by WP_022530764.1 or WP_081701335.1.
- 3-Oxooctanoyl-[acyl-carrier protein] + H+ + NADPH <=> (R)-3-Hydroxyoctanoyl-[acyl-carrier protein] + NADP+ in the cytosol. 3-oxoacyl-[acyl-carrier-protein] reductase (n-C8:0) (EC 2.3.1.86), encoded by WP_022528750.1 or WP_022530767.1 or WP_040534637.1.
- (R)-3-Hydroxyoctanoyl-[acyl-carrier protein] => H2O + Trans-Oct-2-enoyl-[acyl-carrier protein] in the cytosol. 3-hydroxyacyl-[acyl-carrier-protein] dehydratase (n-C8:0) (EC 4.2.1.59), encoded by WP_040536880.1.
- H+ + NADH + Trans-Oct-2-enoyl-[acyl-carrier protein] => NAD+ + Octanoyl-ACP (n-C8:0ACP) in the cytosol. Enoyl-[acyl-carrier-protein] reductase (NADH) (n-C8:0) (EC 2.3.1.-), encoded by WP_022530775.1.
- H+ + Malonyl-[acyl-carrier protein] + Octanoyl-ACP (n-C8:0ACP) => 3-Oxodecanoyl-[acyl-carrier protein] + Acyl carrier protein + CO2 in the cytosol. 3-oxoacyl-[acyl-carrier-protein] synthase (n-C10:0) (EC 2.3.1.86), encoded by WP_022530764.1 or WP_081701335.1.
- 3-Oxodecanoyl-[acyl-carrier protein] + H+ + NADPH <=> (R)-3-Hydroxydecanoyl-[acyl-carrier protein] + NADP+ in the cytosol. 3-oxoacyl-[acyl-carrier-protein] reductase (n-C10:0) (EC 2.3.1.86), encoded by WP_022528750.1 or WP_022530767.1 or WP_040534637.1.
- (R)-3-Hydroxydecanoyl-[acyl-carrier protein] => H2O + Trans-Dec-2-enoyl-[acyl-carrier protein] in the cytosol. 3-hydroxyacyl-[acyl-carrier-protein] dehydratase (n-C10:0) (EC 4.2.1.59), encoded by WP_040536880.1.
- H+ + NADH + Trans-Dec-2-enoyl-[acyl-carrier protein] => Decanoyl-ACP (n-C10:0ACP) + NAD+ in the cytosol. Enoyl-[acyl-carrier-protein] reductase (NADH) (n-C10:0) (EC 2.3.1.-), encoded by WP_022530775.1.
- Decanoyl-ACP (n-C10:0ACP) + H+ + Malonyl-[acyl-carrier protein] => 3-Oxododecanoyl-[acyl-carrier protein] + Acyl carrier protein + CO2 in the cytosol. 3-oxoacyl-[acyl-carrier-protein] synthase (n-C12:0) (EC 2.3.1.86), encoded by WP_022530764.1 or WP_081701335.1.
- 3-Oxododecanoyl-[acyl-carrier protein] + H+ + NADPH <=> (R)-3-Hydroxydodecanoyl-[acyl-carrier protein] + NADP+ in the cytosol. 3-oxoacyl-[acyl-carrier-protein] reductase (n-C12:0) (EC 2.3.1.86), encoded by WP_022528750.1 or WP_022530767.1 or WP_040534637.1.
- (R)-3-Hydroxydodecanoyl-[acyl-carrier protein] => H2O + Trans-Dodec-2-enoyl-[acyl-carrier protein] in the cytosol. 3-hydroxyacyl-[acyl-carrier-protein] dehydratase (n-C12:0) (EC 4.2.1.59), encoded by WP_040536880.1.
- H+ + NADH + Trans-Dodec-2-enoyl-[acyl-carrier protein] => Dodecanoyl-ACP (n-C12:0ACP) + NAD+ in the cytosol. Enoyl-[acyl-carrier-protein] reductase (NADH) (n-C12:0) (EC 2.3.1.-), encoded by WP_022530775.1.
- Dodecanoyl-ACP (n-C12:0ACP) + H+ + Malonyl-[acyl-carrier protein] => 3-Oxotetradecanoyl-[acyl-carrier protein] + Acyl carrier protein + CO2 in the cytosol. 3-oxoacyl-[acyl-carrier-protein] synthase (n-C14:0) (EC 2.3.1.86), encoded by WP_022530764.1 or WP_081701335.1.
- 3-Oxotetradecanoyl-[acyl-carrier protein] + H+ + NADPH <=> (R)-3-Hydroxytetradecanoyl-[acyl-carrier protein] + NADP+ in the cytosol. 3-oxoacyl-[acyl-carrier-protein] reductase (n-C14:0) (EC 2.3.1.86), encoded by WP_022528750.1 or WP_022530767.1 or WP_040534637.1.
- (R)-3-Hydroxytetradecanoyl-[acyl-carrier protein] => H2O + Trans-Tetradec-2-enoyl-[acyl-carrier protein] in the cytosol. 3-hydroxyacyl-[acyl-carrier-protein] dehydratase (n-C14:0) (EC 4.2.1.59), encoded by WP_040536880.1.
- H+ + NADH + Trans-Tetradec-2-enoyl-[acyl-carrier protein] => Myristoyl-ACP (n-C14:0ACP) + NAD+ in the cytosol. Enoyl-[acyl-carrier-protein] reductase (NADH) (n-C14:0) (EC 2.3.1.-), encoded by WP_022530775.1.
- H+ + Malonyl-[acyl-carrier protein] + Myristoyl-ACP (n-C14:0ACP) => 3-Oxohexadecanoyl-[acyl-carrier protein] + Acyl carrier protein + CO2 in the cytosol. 3-oxoacyl-[acyl-carrier-protein] synthase (n-C16:0) (EC 2.3.1.86), encoded by WP_022530764.1 or WP_081701335.1.
- 3-Oxohexadecanoyl-[acyl-carrier protein] + H+ + NADPH <=> R-3-hydroxypalmitoyl-[acyl-carrier protein] + NADP+ in the cytosol. 3-oxoacyl-[acyl-carrier-protein] reductase (n-C16:0) (EC 2.3.1.86), encoded by WP_022528750.1 or WP_022530767.1 or WP_040534637.1.
- R-3-hydroxypalmitoyl-[acyl-carrier protein] => H2O + Trans-Hexadec-2-enoyl-[acyl-carrier protein] in the cytosol. 3-hydroxyacyl-[acyl-carrier-protein] dehydratase (n-C16:0) (EC 4.2.1.59), encoded by WP_040536880.1.
- H+ + NADH + Trans-Hexadec-2-enoyl-[acyl-carrier protein] => NAD+ + Palmitoyl-ACP (n-C16:0ACP) in the cytosol. Enoyl-[acyl-carrier-protein] reductase (NADH) (n-C16:0) (EC 1.3.1.9), encoded by WP_022530775.1.
- H+ + Malonyl-[acyl-carrier protein] + Palmitoyl-ACP (n-C16:0ACP) => 3-Oxooctadecanoyl-[acyl-carrier protein] + Acyl carrier protein + CO2 in the cytosol. 3-oxoacyl-[acyl-carrier-protein] synthase (n-C18:0) (EC 2.3.1.41), encoded by WP_022530764.1 or WP_081701335.1.
- 3-Oxooctadecanoyl-[acyl-carrier protein] + H+ + NADPH <=> (R)-3-Hydroxyoctadecanoyl-[acyl-carrier protein] + NADP+ in the cytosol. 3-oxoacyl-[acyl-carrier-protein] reductase (n-C18:0) (EC 1.1.1.100), encoded by WP_022528750.1 or WP_022530767.1 or WP_040534637.1.
- (R)-3-Hydroxyoctadecanoyl-[acyl-carrier protein] => H2O + Trans-octadec-2-enoyl-[acyl-carrier protein] in the cytosol. 3-hydroxyacyl-[acyl-carrier-protein] dehydratase (n-C18:0) (EC 4.2.1.61), encoded by WP_040536880.1.
- H+ + NADH + Trans-octadec-2-enoyl-[acyl-carrier protein] => NAD+ + Octadecanoyl-ACP (n-C18:0ACP) in the cytosol. Enoyl-[acyl-carrier-protein] reductase (NADH) (n-C18:0) (EC 1.3.1.9), encoded by WP_022530775.1.
- H+ + NADPH + Trans-octadec-2-enoyl-[acyl-carrier protein] => NADP+ + Octadecanoyl-ACP (n-C18:0ACP) in the cytosol. Enoyl-[acyl-carrier-protein] reductase (NADPH) (n-C18:0) (EC 1.3.1.10), encoded by WP_022530775.1.
- Acyl carrier protein + ATP + Tetradecanoate (n-C14:0) => AMP + Myristoyl-ACP (n-C14:0ACP) + Diphosphate in the cytosol. Acyl-[acyl-carrier-protein] synthetase (n-C14:0) (EC 6.2.1.20), no gene assigned.
- Acyl carrier protein + ATP + Tetradecenoate (n-C14:1) => AMP + Diphosphate + Cis-tetradec-7-enoyl-[acyl-carrier protein] (n-C14:1) in the cytosol. Acyl-[acyl-carrier-protein] synthetase  (n-C14:1) (EC 6.2.1.20), no gene assigned.
- H+ + Malonyl-[acyl-carrier protein] + Cis-tetradec-7-enoyl-[acyl-carrier protein] (n-C14:1) => 3-oxo-cis-palm-9-eoyl-[acyl-carrier protein] + Acyl carrier protein + CO2 in the cytosol. 3-oxoacyl-[acyl-carrier-protein] synthase (n-C16:1) (EC 2.3.1.41), encoded by WP_022530764.1 or WP_081701335.1.
- 3-oxo-cis-palm-9-eoyl-[acyl-carrier protein] + H+ + NADPH => (R)-3-hydroxy-cis-palm-9-eoyl-[acyl-carrier protein] + NADP+ in the cytosol. 3-oxoacyl-[acyl-carrier-protein] reductase (n-C16:1) (EC 1.1.1.100), encoded by WP_022528750.1 or WP_022530767.1 or WP_040534637.1.
- (R)-3-hydroxy-cis-palm-9-eoyl-[acyl-carrier protein] => H2O + Trans-3-cis-9-palmitoleoyl-[acyl-carrier protein] in the cytosol. 3-hydroxyacyl-[acyl-carrier-protein] dehydratase (n-C16:1) (EC 4.2.1.61), encoded by WP_040536880.1.
- H+ + NADH + Trans-3-cis-9-palmitoleoyl-[acyl-carrier protein] => Cis-hexadec-9-enoyl-[acyl-carrier protein] (n-C16:1) + NAD+ in the cytosol. Enoyl-[acyl-carrier-protein] reductase (NADH) (n-C16:1) (EC 1.3.1.9), encoded by WP_022530775.1.
- H+ + Cis-hexadec-9-enoyl-[acyl-carrier protein] (n-C16:1) + Malonyl-[acyl-carrier protein] => 3-oxo-cis-vacc-11-enoyl-[acyl-carrier protein] + Acyl carrier protein + CO2 in the cytosol. 3-oxoacyl-[acyl-carrier-protein] synthase (n-C18:1) (EC 2.3.1.179), encoded by WP_022530764.1 or WP_081701335.1.
- 3-oxo-cis-vacc-11-enoyl-[acyl-carrier protein] + H+ + NADPH => (R)-3-hydroxy-cis-vacc-11-enoyl-[acyl-carrier protein] + NADP+ in the cytosol. 3-oxoacyl-[acyl-carrier-protein] reductase (n-C18:1) (EC 1.1.1.100), encoded by WP_022528750.1 or WP_022530767.1 or WP_040534637.1.
- (R)-3-hydroxy-cis-vacc-11-enoyl-[acyl-carrier protein] => H2O + Trans-3-cis-11-vacceoyl-[acyl-carrier protein] in the cytosol. 3-hydroxyacyl-[acyl-carrier-protein] dehydratase (n-C18:1) (EC 4.2.1.61), encoded by WP_040536880.1.
- H+ + NADH + Trans-3-cis-11-vacceoyl-[acyl-carrier protein] => NAD+ + Cis-octadec-11-enoyl-[acyl-carrier protein] (n-C18:1) in the cytosol. Enoyl-[acyl-carrier-protein] reductase (NADH) (n-C18:1) (EC 1.3.1.9), encoded by WP_022530775.1.
- H+ + NADPH + Trans-3-cis-11-vacceoyl-[acyl-carrier protein] => NADP+ + Cis-octadec-11-enoyl-[acyl-carrier protein] (n-C18:1) in the cytosol. Enoyl-[acyl-carrier-protein] reductase (NADPH) (n-C18:1) (EC 1.3.1.10), encoded by WP_022530775.1.
- Acyl carrier protein + ATP + Hexadecanoate (n-C16:0) => AMP + Palmitoyl-ACP (n-C16:0ACP) + Diphosphate in the cytosol. Acyl-[acyl-carrier-protein] synthetase  (n-C16:0) (EC 6.2.1.20), no gene assigned.
- Acyl carrier protein + ATP + Hexadecenoate (n-C16:1) => AMP + Cis-hexadec-9-enoyl-[acyl-carrier protein] (n-C16:1) + Diphosphate in the cytosol. Acyl-[acyl-carrier-protein] synthetase  (n-C16:1), no gene assigned.
- Acyl carrier protein + ATP + Octadecanoate (n-C18:0) => AMP + Octadecanoyl-ACP (n-C18:0ACP) + Diphosphate in the cytosol. Acyl-[acyl-carrier-protein] synthetase  (n-C18:0) (EC 6.2.1.20), no gene assigned.
- Acyl carrier protein + ATP + Dodecanoate (n-C12:0) => AMP + Dodecanoyl-ACP (n-C12:0ACP) + Diphosphate in the cytosol. Acyl-[acyl-carrier-protein] synthetase  (n-C12:0) (EC 6.2.1.), no gene assigned.
- H+ + NADPH + Trans-3-cis-9-palmitoleoyl-[acyl-carrier protein] => Cis-hexadec-9-enoyl-[acyl-carrier protein] (n-C16:1) + NADP+ in the cytosol. Enoyl-[acyl-carrier-protein] reductase (NADPH) (n-C16:1) (EC 1.3.1.10), encoded by WP_022530775.1.
- H+ + NADPH + Trans-Hexadec-2-enoyl-[acyl-carrier protein] => NADP+ + Palmitoyl-ACP (n-C16:0ACP) in the cytosol. Enoyl-[acyl-carrier-protein] reductase (NADPH) (n-C16:0) (EC 1.3.1.10), encoded by WP_022530775.1.
- H+ + NADPH + Trans-Tetradec-2-enoyl-[acyl-carrier protein] => Myristoyl-ACP (n-C14:0ACP) + NADP+ in the cytosol. Enoyl-[acyl-carrier-protein] reductase (NADPH) (n-C14:0) (EC 2.3.1.86), encoded by WP_022530775.1.
- H+ + NADPH + Trans-Dodec-2-enoyl-[acyl-carrier protein] => Dodecanoyl-ACP (n-C12:0ACP) + NADP+ in the cytosol. Enoyl-[acyl-carrier-protein] reductase (NADPH) (n-C12:0) (EC 2.3.1.86), encoded by WP_022530775.1.
- H+ + NADPH + Trans-Dec-2-enoyl-[acyl-carrier protein] => Decanoyl-ACP (n-C10:0ACP) + NADP+ in the cytosol. Enoyl-[acyl-carrier-protein] reductase (NADPH) (n-C10:0) (EC 2.3.1.86), encoded by WP_022530775.1.
- Trans-Dec-2-enoyl-[acyl-carrier protein] <=> Cis-dec-3-enoyl-[acyl-carrier protein] (n-C10:1) in the cytosol. Trans-2-decenoyl-ACP isomerase, no gene assigned.
- Cis-dec-3-enoyl-[acyl-carrier protein] (n-C10:1) + H+ + Malonyl-[acyl-carrier protein] => 3-oxo-cis-dodec-5-enoyl-[acyl-carrier protein] + Acyl carrier protein + CO2 in the cytosol. 3-oxoacyl-[acyl-carrier-protein] synthase (n-C12:1) (EC 2.3.1.41), encoded by WP_022530764.1 or WP_081701335.1.
- 3-oxo-cis-dodec-5-enoyl-[acyl-carrier protein] + H+ + NADPH => (R)-3-hydroxy-cis-dodec-5-enoyl-[acyl-carrier protein] + NADP+ in the cytosol. 3-oxoacyl-[acyl-carrier-protein] reductase (n-C12:1) (EC 1.1.1.100), encoded by WP_022528750.1 or WP_022530767.1 or WP_040534637.1.
- (R)-3-hydroxy-cis-dodec-5-enoyl-[acyl-carrier protein] => H2O + Trans-3-cis-5-dodecenoyl-[acyl-carrier protein] in the cytosol. 3-hydroxyacyl-[acyl-carrier-protein] dehydratase (n-C12:1) (EC 4.2.1.61), encoded by WP_040536880.1.
- H+ + NADH + Trans-3-cis-5-dodecenoyl-[acyl-carrier protein] => Cis-dodec-5-enoyl-[acyl-carrier protein] (n-C12:1) + NAD+ in the cytosol. Enoyl-[acyl-carrier-protein] reductase (NADH) (n-C12:1) (EC 1.3.1.9), encoded by WP_022530775.1.
- Cis-dodec-5-enoyl-[acyl-carrier protein] (n-C12:1) + H+ + Malonyl-[acyl-carrier protein] => 3-oxo-cis-myristol-7-eoyl-[acyl-carrier protein] + Acyl carrier protein + CO2 in the cytosol. 3-oxoacyl-[acyl-carrier-protein] synthase (n-C14:1) (EC 2.3.1.41), encoded by WP_022530764.1 or WP_081701335.1.
- 3-oxo-cis-myristol-7-eoyl-[acyl-carrier protein] + H+ + NADPH => (R)-3-hydroxy-cis-myristol-7-eoyl-[acyl-carrier protein] + NADP+ in the cytosol. 3-oxoacyl-[acyl-carrier-protein] reductase (n-C14:1) (EC 1.1.1.100), encoded by WP_022528750.1 or WP_022530767.1 or WP_040534637.1.
- (R)-3-hydroxy-cis-myristol-7-eoyl-[acyl-carrier protein] => H2O + Trans-3-cis-7-myristoleoyl-[acyl-carrier protein] in the cytosol. 3-hydroxyacyl-[acyl-carrier-protein] dehydratase (n-C14:1) (EC 4.2.1.61), encoded by WP_040536880.1.
- H+ + NADH + Trans-3-cis-7-myristoleoyl-[acyl-carrier protein] => NAD+ + Cis-tetradec-7-enoyl-[acyl-carrier protein] (n-C14:1) in the cytosol. Enoyl-[acyl-carrier-protein] reductase (NADH) (n-C14:1) (EC 1.3.1.9), encoded by WP_022530775.1.
- H+ + NADPH + Trans-3-cis-7-myristoleoyl-[acyl-carrier protein] => NADP+ + Cis-tetradec-7-enoyl-[acyl-carrier protein] (n-C14:1) in the cytosol. Enoyl-[acyl-carrier-protein] reductase (NADPH) (n-C14:1) (EC 1.3.1.10), encoded by WP_022530775.1.
- H+ + NADPH + Trans-3-cis-5-dodecenoyl-[acyl-carrier protein] => Cis-dodec-5-enoyl-[acyl-carrier protein] (n-C12:1) + NADP+ in the cytosol. Enoyl-[acyl-carrier-protein] reductase (NADPH) (n-C12:1) (EC 1.3.1.10), encoded by WP_022530775.1.
- H+ + NADPH + Trans-Oct-2-enoyl-[acyl-carrier protein] => NADP+ + Octanoyl-ACP (n-C8:0ACP) in the cytosol. Enoyl-[acyl-carrier-protein] reductase (NADPH) (n-C8:0) (EC 2.3.1.86), encoded by WP_022530775.1.
- H+ + NADPH + Trans-Hex-2-enoyl-[acyl-carrier protein] => Hexanoyl-ACP (n-C6:0ACP) + NADP+ in the cytosol. Enoyl-[acyl-carrier-protein] reductase (NADPH) (n-C6:0) (EC 2.3.1.86), encoded by WP_022530775.1.
- But-2-enoyl-[acyl-carrier protein] + H+ + NADPH => Butyryl-ACP (n-C4:0ACP) + NADP+ in the cytosol. Enoyl-[acyl-carrier-protein] reductase (NADPH) (n-C4:0) (EC 2.3.1.86), encoded by WP_022530775.1.
- 2 D-Alanine + ATP <=> ADP + D-Alanyl-D-alanine + H+ + Phosphate in the cytosol. D-alanine-D-alanine ligase (reversible) (EC 6.3.2.4), encoded by WP_022529281.1 or WP_022530795.1.
- D-Alanyl-D-alanine + ATP + UDP-N-acetylmuramoyl-L-alanyl-D-gamma-glutamyl-meso-2,6-diaminopimelate => ADP + H+ + Phosphate + UDP-N-acetylmuramoyl-L-alanyl-D-glutamyl-meso-2,6-diaminopimeloyl-D-alanyl-D-alanine in the cytosol. UDP-N-acetylmuramoyl-L-alanyl-D-glutamyl-meso-2,6-diaminopimeloyl-D-alanyl-D-alanine synthetase (EC 6.3.2.10), encoded by WP_022530796.1.
- Undecaprenyl phosphate + UDP-N-acetylmuramoyl-L-alanyl-D-glutamyl-meso-2,6-diaminopimeloyl-D-alanyl-D-alanine => Undecaprenyl-diphospho-N-acetylmuramoyl-L-alanyl-D-glutamyl-meso-2,6-diaminopimeloyl-D-alanyl-D-alanine + UMP in the cytosol. Phospho-N-acetylmuramoyl-pentapeptide-transferase (meso-2,6-diaminopimelate) (EC 2.7.8.13), encoded by WP_022528100.1.
- UDP-N-acetyl-D-glucosamine + Undecaprenyl-diphospho-N-acetylmuramoyl-L-alanyl-D-glutamyl-meso-2,6-diaminopimeloyl-D-alanyl-D-alanine => H+ + Undecaprenyl-diphospho-N-acetylmuramoyl-(N-acetylglucosamine)-L-ala-D-glu-meso-2,6-diaminopimeloyl-D-ala-D-ala + UDP in the cytosol. UDP-N-acetylglucosamine-N-acetylmuramyl-(pentapeptide)pyrophosphoryl-undecaprenol N-acetylglucosamine transferase (EC 2.4.1.227), encoded by WP_040534153.1.
- Ethanolamine => Acetaldehyde + Ammonium in the cytosol. Ethanolamine ammonia-lyase (EC 4.3.1.7), no gene assigned.
- H2O + Tetradecanoyl-CoA (n-C14:0CoA) => CoA + H+ + Tetradecanoate (n-C14:0) in the cytosol. Fatty-acid-CoA thioesterase (tetradecanoate) (EC 3.1.2.2), no gene assigned.
- H2O + Palmitoyl-CoA (n-C16:0CoA) => CoA + H+ + Hexadecanoate (n-C16:0) in the cytosol. Fatty-acid-CoA thioesterase (hexadecanoate) (EC 3.1.2.22), no gene assigned.
- H2O + Stearoyl-CoA (n-C18:0CoA) => CoA + H+ + Octadecanoate (n-C18:0) in the cytosol. Fatty-acid-CoA thioesterase (octadecanoate) (EC 3.1.2.2), no gene assigned.
- H2O + Octadecenoyl-CoA (n-C18:1CoA) => CoA + H+ + Octadecenoate (n-C18:1) in the cytosol. Fatty-acid-CoA thioesterase (octadecenoate), no gene assigned.
- ATP [cytosol] + CoA [cytosol] + H+ [periplasm] + Tetradecenoate (n-C14:1) [periplasm] => AMP [cytosol] + H+ [cytosol] + Diphosphate [cytosol] + Tetradecenoyl-CoA (n-C14:1CoA) [cytosol]. Fatty-acid-CoA ligase (tetradecenoate transport via vectoral Co-A coupling), no gene assigned.
- H2O + Tetradecenoyl-CoA (n-C14:1CoA) => CoA + H+ + Tetradecenoate (n-C14:1) in the cytosol. Fatty-acid-CoA thioesterase (tetradecenoate), no gene assigned.
- ATP [cytosol] + CoA [cytosol] + H+ [periplasm] + Hexadecenoate (n-C16:1) [periplasm] => AMP [cytosol] + H+ [cytosol] + Hexadecenoyl-CoA (n-C16:1CoA) [cytosol] + Diphosphate [cytosol]. Fatty-acid-CoA ligase (hexadecenoate transport via vectoral Co-A coupling), no gene assigned.
- H2O + Hexadecenoyl-CoA (n-C16:1CoA) => CoA + H+ + Hexadecenoate (n-C16:1) in the cytosol. Fatty-acid-CoA thioesterase (hexadecenoate), no gene assigned.
- Acetyl-CoA + D-Glucosamine 1-phosphate => N-Acetyl-D-glucosamine 1-phosphate + CoA + H+ in the cytosol. Glucosamine-1-phosphate N-acetyltransferase (EC 2.3.1.157), encoded by WP_022530314.1.
- N-Acetyl-D-glucosamine 1-phosphate + H+ + UTP => Diphosphate + UDP-N-acetyl-D-glucosamine in the cytosol. UDP-N-acetylglucosamine diphosphorylase (EC 2.7.7.23), encoded by WP_022530314.1.
- Phosphoenolpyruvate + UDP-N-acetyl-D-glucosamine => Phosphate + UDP-N-acetyl-3-O-(1-carboxyvinyl)-D-glucosamine in the cytosol. UDP-N-acetylglucosamine 1-carboxyvinyltransferase (EC 2.5.1.7), encoded by WP_022530792.1.
- H+ + NADPH + UDP-N-acetyl-3-O-(1-carboxyvinyl)-D-glucosamine => NADP+ + UDP-N-acetylmuramate in the cytosol. UDP-N-acetylenolpyruvoylglucosamine reductase (EC 1.3.1.98), encoded by WP_022528627.1.
- L-Alanine + ATP + UDP-N-acetylmuramate => ADP + H+ + Phosphate + UDP-N-acetylmuramoyl-L-alanine in the cytosol. UDP-N-acetylmuramoyl-L-alanine synthetase (EC 6.3.2.8), encoded by WP_022527983.1.
- ATP + D-Glutamate + UDP-N-acetylmuramoyl-L-alanine => ADP + H+ + Phosphate + UDP-N-acetylmuramoyl-L-alanyl-D-glutamate in the cytosol. UDP-N-acetylmuramoyl-L-alanyl-D-glutamate synthetase (EC 6.3.2.9), encoded by WP_022528101.1.
- Meso-2,6-Diaminoheptanedioate + ATP + UDP-N-acetylmuramoyl-L-alanyl-D-glutamate => ADP + H+ + Phosphate + UDP-N-acetylmuramoyl-L-alanyl-D-gamma-glutamyl-meso-2,6-diaminopimelate in the cytosol. UDP-N-acetylmuramoyl-L-alanyl-D-glutamyl-meso-2,6-diaminopimelate synthetase (EC 6.3.2.13), encoded by WP_022528037.1 or WP_040536181.1.
- D-Glucose 1-phosphate + H+ + UTP => Diphosphate + UDPglucose in the cytosol. UTP-glucose-1-phosphate uridylyltransferase (irreversible) (EC 2.7.7.9), encoded by WP_022528485.1 or WP_022528587.1.
- H2O + 2 NAD+ + UDPglucose => 3 H+ + 2 NADH + UDP-D-glucuronate in the cytosol. UDPglucose 6-dehydrogenase (EC 1.1.1.22), no gene assigned.
- D-Fructose 6-phosphate + L-Glutamine => D-Glucosamine 6-phosphate + L-Glutamate in the cytosol. Glutamine-fructose-6-phosphate transaminase (EC 2.6.1.16), encoded by WP_040534573.1.
- D-Glucosamine 1-phosphate <=> D-Glucosamine 6-phosphate in the cytosol. Phosphoglucosamine mutase (EC 5.4.2.10), encoded by WP_022528638.1.
- D-Glutamate <=> L-Glutamate in the cytosol. Glutamate racemase (EC 5.1.1.3), encoded by WP_022529119.1.
- H2O + 1D-myo-Inositol 1-phosphate => Myo-Inositol + Phosphate in the cytosol. Myo-inositol 1-phosphatase (EC 3.1.3.25), encoded by WP_051999813.1.
- 2 Undecaprenyl-diphospho-N-acetylmuramoyl-(N-acetylglucosamine)-L-ala-D-glu-meso-2,6-diaminopimeloyl-D-ala-D-ala => 2 H+ + Two linked disacharide pentapeptide murein units (uncrosslinked, middle of chain) + 2 Undecaprenyl diphosphate in the extracellular space. Murein polymerizing transglycosylase, encoded by WP_081701150.1.
- Two linked disacharide pentapeptide murein units (uncrosslinked, middle of chain) => D-Alanine + Two disacharide linked murein units, pentapeptide crosslinked tetrapeptide (A2pm->D-ala) (middle of chain) in the extracellular space. Murein crosslinking transpeptidase 1A:(A2pm->D-ala) (periplasm), encoded by WP_081701150.1.
- Two linked disacharide pentapeptide murein units (uncrosslinked, middle of chain) => D-Alanyl-D-alanine + Two disacharide linked murein units, pentapeptide corsslinked tripeptide (A2pm->A2pm) (middle of chain) in the extracellular space. Murein crosslinking transpeptidase 1B:(A2pm->A2pm) (periplasm), encoded by WP_081701150.1.
- Two linked disacharide pentapeptide murein units (uncrosslinked, middle of chain) + Undecaprenyl-diphospho-N-acetylmuramoyl-(N-acetylglucosamine)-L-ala-D-glu-meso-2,6-diaminopimeloyl-D-ala-D-ala => H+ + Three linked disacharide pentapeptide murein units (uncrosslinked, middle of chain) + Undecaprenyl diphosphate in the extracellular space. Murein polymerizing transglycosylase 2 (three linked units), encoded by WP_081701150.1.
- Three linked disacharide pentapeptide murein units (uncrosslinked, middle of chain) => 2 D-Alanine + Three disacharide linked murein units (pentapeptide crosslinked tetrapeptide (A2pm->D-ala) tetrapeptide corsslinked tetrapeptide (A2pm->D-ala)) (middle of chain) in the extracellular space. Murein crosslinking transpeptidase 1A:(A2pm->D-ala) (periplasm), encoded by WP_081701150.1.
- H2O + Undecaprenyl diphosphate => H+ + Phosphate + Undecaprenyl phosphate in the extracellular space. Undecaprenyl-diphosphatase (periplasm), encoded by WP_022528543.1.
- H2O + Undecaprenyl diphosphate => H+ + Phosphate + Undecaprenyl phosphate in the cytosol. Undecaprenyl-diphosphatase, encoded by WP_022528543.1.